MapMan bin: Protein modification > phosphorylation > protein serine/threonine phosphatase superfamily
Species: Glycine max
Database: MapMan bin assignment (PLAZA 5.0)
Identifier: 18.4.25
Parent bin: Protein modification > phosphorylation
Child terms with annotated genes: Protein modification > phosphorylation > protein serine/threonine phosphatase superfamily > PPP Fe-Zn-dependent phosphatase families (89); Protein modification > phosphorylation > protein serine/threonine phosphatase superfamily > PPM/PP2C Mn/Mg-dependent phosphatase families (129)

Protein modification > phosphorylation > protein serine/threonine phosphatase superfamily > PPP Fe-Zn-dependent phosphatase families (89):
- Glyma.15G025732
- LOC100527622 (uncharacterized LOC100527622)
- LOC100775273 (serine/threonine protein phosphatase 2A 57 kDa regulatory subunit B')
- LOC100775758 (serine/threonine-protein phosphatase 4 regulatory subunit 3)
- LOC100775767 (serine/threonine protein phosphatase 2A 59 kDa regulatory subunit B')
- LOC100775812 (serine/threonine-protein phosphatase PP2A catalytic subunit)
- LOC100776048 (serine/threonine-protein phosphatase BSL3)
- LOC100776298 (probable serine/threonine-protein phosphatase 2A regulatory subunit B'' subunit TON2)
- LOC100778298 (shewanella-like protein phosphatase 2)
- LOC100779241 (serine/threonine-protein phosphatase 7)
- LOC100780047 (serine/threonine-protein phosphatase PP1)
- LOC100781098 (serine/threonine-protein phosphatase 2A 65 kDa regulatory subunit A)
- LOC100781390 (serine/threonine protein phosphatase 2A 57 kDa regulatory subunit B')
- LOC100782279 (serine/threonine-protein phosphatase PP2A catalytic subunit)
- LOC100783178 (serine/threonine-protein phosphatase PP1-like)
- LOC100783950 (serine/threonine-protein phosphatase PP2A-5 catalytic subunit)
- LOC100784312 (serine/threonine-protein phosphatase PP2A catalytic subunit)
- LOC100785874 (serine/threonine protein phosphatase 2A 59 kDa regulatory subunit B')
- LOC100786778 (serine/threonine protein phosphatase 2A 57 kDa regulatory subunit B')
- LOC100786790 (serine/threonine-protein phosphatase 4 regulatory subunit 3)
- LOC100786941 (serine/threonine protein phosphatase 2A 55 kDa regulatory subunit B)
- LOC100788485 (serine/threonine-protein phosphatase BSL3)
- LOC100788774 (serine/threonine protein phosphatase 2A 57 kDa regulatory subunit B')
- LOC100789058 (serine/threonine protein phosphatase 2A 55 kDa regulatory subunit B)
- LOC100789934 (probable serine/threonine-protein phosphatase 2A regulatory subunit B'' subunit TON2)
- LOC100790406 (serine/threonine-protein phosphatase BSL3)
- LOC100790490 (serine/threonine-protein phosphatase PP1)
- LOC100790801 (serine/threonine protein phosphatase 2A 55 kDa regulatory subunit B)
- LOC100791655 (serine/threonine-protein phosphatase PP1)
- LOC100792998 (probable serine/threonine protein phosphatase 2A regulatory subunit B''delta)
- LOC100793000 (serine/threonine protein phosphatase 2A regulatory subunit B''beta)
- LOC100794029 (serine/threonine-protein phosphatase PP2A catalytic subunit)
- LOC100794578 (serine/threonine-protein phosphatase PP1)
- LOC100795137 (serine/threonine protein phosphatase 2A 55 kDa regulatory subunit B)
- LOC100795156 (serine/threonine protein phosphatase 2A 57 kDa regulatory subunit B')
- LOC100795277 (serine/threonine protein phosphatase 2A 57 kDa regulatory subunit B')
- LOC100796862 (serine/threonine-protein phosphatase 2A 65 kDa regulatory subunit A)
- LOC100797758 (serine/threonine protein phosphatase 2A 57 kDa regulatory subunit B')
- LOC100798308 (serine/threonine protein phosphatase 2A 57 kDa regulatory subunit B')
- LOC100798408 (serine/threonine-protein phosphatase PP2A catalytic subunit)
- LOC100798842 (serine/threonine protein phosphatase 2A 57 kDa regulatory subunit B')
- LOC100799218 (serine/threonine-protein phosphatase PP1-like)
- LOC100799440 (serine/threonine-protein phosphatase 2A 65 kDa regulatory subunit A)
- LOC100799449 (serine/threonine protein phosphatase 2A 55 kDa regulatory subunit B)
- LOC100799748 (probable serine/threonine protein phosphatase 2A regulatory subunit B''delta)
- LOC100801108 (serine/threonine-protein phosphatase PP2A-4 catalytic subunit)
- LOC100802007 (serine/threonine protein phosphatase 2A 57 kDa regulatory subunit B')
- LOC100802106 (shewanella-like protein phosphatase 1)
- LOC100802639 (serine/threonine-protein phosphatase PP-X isozyme 2-like)
- LOC100802657 (serine/threonine-protein phosphatase 4 regulatory subunit 3A)
- LOC100802851 (serine/threonine-protein phosphatase 7)
- LOC100803269 (serine/threonine-protein phosphatase 4 regulatory subunit 2-like)
- LOC100803420 (serine/threonine-protein phosphatase PP1)
- LOC100804212 (serine/threonine-protein phosphatase PP1)
- LOC100804302 (uncharacterized LOC100804302)
- LOC100804366 (serine/threonine protein phosphatase 2A regulatory subunit B''beta)
- LOC100805030 (serine/threonine-protein phosphatase PP1)
- LOC100805081 (phytochrome-associated serine/threonine protein phosphatase-like)
- LOC100805538 (serine/threonine-protein phosphatase BSL1)
- LOC100806083 (serine/threonine-protein phosphatase 5)
- LOC100806230 (serine/threonine protein phosphatase 2A 57 kDa regulatory subunit B')
- LOC100807069 (serine/threonine-protein phosphatase PP1 isozyme 4-like)
- LOC100807329 (serine/threonine-protein phosphatase PP2A catalytic subunit)
- LOC100807531 (probable serine/threonine protein phosphatase 2A regulatory subunit B''delta)
- LOC100807697 (serine/threonine protein phosphatase 2A 57 kDa regulatory subunit B')
- LOC100808198 (serine/threonine-protein phosphatase PP-X isozyme 2)
- LOC100808283 (serine/threonine protein phosphatase 2A 57 kDa regulatory subunit B')
- LOC100808597 (serine/threonine-protein phosphatase PP1)
- LOC100808669 (serine/threonine-protein phosphatase 4 regulatory subunit 3)
- LOC100809465 (serine/threonine-protein phosphatase BSL1)
- LOC100810695 (serine/threonine-protein phosphatase 7)
- LOC100811413 (phytochrome-associated serine/threonine-protein phosphatase)
- LOC100811438 (serine/threonine protein phosphatase 2A 59 kDa regulatory subunit B')
- LOC100811593 (serine/threonine-protein phosphatase PP1 isozyme 4-like)
- LOC100811658 (serine/threonine-protein phosphatase 2A 65 kDa regulatory subunit A)
- LOC100811943 (phytochrome-associated serine/threonine-protein phosphatase)
- LOC100812326 (serine/threonine-protein phosphatase PP2A-2 catalytic subunit)
- LOC100813763 (serine/threonine-protein phosphatase PP1-like)
- LOC100813792 (serine/threonine-protein phosphatase PP1)
- LOC100814349 (serine/threonine protein phosphatase 2A 57 kDa regulatory subunit B')
- LOC100814538 (serine/threonine protein phosphatase 2A 57 kDa regulatory subunit B')
- LOC100814863 (serine/threonine protein phosphatase 2A 57 kDa regulatory subunit B')
- LOC100815724 (probable serine/threonine protein phosphatase 2A regulatory subunit B''delta)
- LOC100816091 (serine/threonine-protein phosphatase BSL3)
- LOC100816262 (serine/threonine-protein phosphatase PP1-like)
- LOC100817449 (serine/threonine-protein phosphatase PP2A-4 catalytic subunit)
- LOC100819623 (serine/threonine-protein phosphatase 2A 65 kDa regulatory subunit A)
- LOC100820006 (phytochrome-associated serine/threonine protein phosphatase-like)
- LOC100820099 (serine/threonine-protein phosphatase 5)

Protein modification > phosphorylation > protein serine/threonine phosphatase superfamily > PPM/PP2C Mn/Mg-dependent phosphatase families (129):
LOC100787659 LOC100818568 LOC100793667 LOC100819870 LOC100798957 LOC100798340 LOC100775371 LOC100785413 LOC100815312 LOC100788093 LOC100810214 LOC100787633 LOC100778238 LOC100775577 LOC100795017 LOC100787942 LOC100815725 LOC100802394 LOC100791754 LOC100791404 LOC100794388 LOC100816587 LOC100794801 LOC100819846 LOC100803764
LOC100781874 LOC100806476 LOC100781535 LOC100813073 LOC121172626 LOC100783603 LOC100815902 LOC100787778 LOC100809068 LOC100791448 LOC100797934 LOC100795893 LOC100818903 LOC100779913 LOC100776356 LOC100777920 LOC100808955 LOC100813740 LOC100785905 LOC100781388 LOC100805281 LOC100782003 LOC100796959 LOC100796161 LOC100812137
LOC100814772 LOC100797070 LOC100786856 LOC100813810 LOC100782689 LOC100779571 LOC100793293 LOC100802479 LOC100791944 LOC100794630 LOC100817397 LOC100778367 LOC100801309 LOC100809958 LOC100776787 Glyma.04G060300 LOC100804558 LOC100812903 LOC100807235 LOC100800232 LOC100801722 LOC100814123 LOC100782648 LOC100790373 LOC100776795
LOC100777448 LOC100795728 LOC100816114 LOC100804629 LOC100810751 LOC100778015 LOC100790813 LOC100813248 LOC100819791 LOC100794039 LOC102662702 LOC100813138 LOC100808304 LOC100790374 LOC102666789 LOC100802159 Glyma.12G226100 LOC100781476 LOC100781949 LOC547661 LOC100807302 LOC100811922 LOC100499713 LOC100786416 LOC100813157
LOC100789207 LOC100815565 LOC100820303 LOC102664346 LOC100812974 LOC100793051 LOC100813306 LOC100813333 LOC100803321 LOC100816201 LOC100805795 LOC100815245 LOC102667117 LOC100814087 LOC100807396 LOC100809663 LOC100788149 LOC100789914 LOC100810538 LOC100776518 Glyma.04G016100 LOC100807886 LOC100776867 LOC100797292 LOC100807559
LOC100814799 LOC100804061 LOC100785388 LOC100779143
